A KEGG organism pathway
Organism: Vibrio cholerae O1 O395 (Prokaryotes > Bacteria > other Gammaproteobacteria > Vibrio)
Genes are placed on KEGG's reference pathway by orthology. The organism may not use every step.

Genes:
recJ (VC395_2532): single-stranded-DNA-specific exonuclease RecJ [K07462; EC 3.1.-.-]
ssb (VC395_0441): single-strand binding protein [K03111]
recF (VC395_0166): recF protein [K03629]
recO (VC395_2574): DNA repair protein RecO [K03584]
recR (VC395_1070): recombination protein RecR [K06187]
recA (VC395_0560): recA protein [K03553]
polI (VC395_0072): DNA polymerase I [K02335; EC 2.7.7.7]
ruvA (VC395_1961): Holliday junction DNA helicase RuvA [K03550]
ruvB (VC395_1960): Holliday junction DNA helicase RuvB [K03551; EC 5.6.2.4]
ruvC (VC395_1962): crossover junction endodeoxyribonuclease RuvC [K01159; EC 3.1.21.10]
recG (VC395_2823): ATP-dependent DNA helicase RecG [K03655; EC 5.6.2.4]
recB (VC395_2436): exodeoxyribonuclease V, 135 kDa subunit [K03582; EC 3.1.11.5]
recC (VC395_2438): exodeoxyribonuclease V, 125 kDa subunit [K03583; EC 3.1.11.5]
recD (VC395_2435): exodeoxyribonuclease V, 67 kDa subunit [K03581; EC 3.1.11.5]
dnaE (VC395_2361): DNA polymerase III, alpha subunit [K02337; EC 2.7.7.7]
dnaN (VC395_0167): DNA polymerase III, beta chain [K02338; EC 2.7.7.7]
dnaZX (VC395_1068): DNA polymerase III, gamma/tau subunits [K02343; EC 2.7.7.7]
holA (VC395_0968): DNA polymerase III, delta subunit [K02340; EC 2.7.7.7]
holB (VC395_2130): DNA polymerase III, delta prime subunit [K02341; EC 2.7.7.7]
VC395_0343: putative DNA polymerase III, epsilon subunit [K02342; EC 2.7.7.7]
VC395_1409: putative DNA polymerase III, epsilon subunit [K02342; EC 2.7.7.7]
dnaQ (VC395_2349): DNA polymerase III, epsilon subunit [K02342; EC 2.7.7.7]
holC (VC395_2616): DNA polymerase III, chi subunit [K02339; EC 2.7.7.7]
holD (VC395_0673): DNA polymerase III, psi subunit [K02344; EC 2.7.7.7]
priA (VC395_2791): primosomal protein N' [K04066; EC 5.6.2.4]
priB (VC395_0410): primosomal replication protein N [K02686]
priC (VC395_1972): primosomal replication protein N'' [K04067]

The pathway described above: Homologous recombination - Vibrio cholerae O1 O395
KEGG pathway vcr03440
Class: Genetic Information Processing > Replication and repair

Homologous recombination (HR) is essential for the accurate repair of DNA double-strand breaks (DSBs), potentially lethal lesions. HR takes place in the late S-G2 phase of the cell cycle and involves the generation of a single-stranded region of DNA, followed by strand invasion, formation of a Holliday junction, DNA synthesis using the intact strand as a template, branch migration and resolution. It is investigated that RecA/Rad51 family proteins play a central role. The breast cancer susceptibility protein Brca2 and the RecQ helicase BLM (Bloom syndrome mutated) are tumor suppressors that maintain genome integrity, at least in part, through HR.
